# Homologous recombination - Microbulbifer spongiae
KEGG pathway mspn03440
Organism: Microbulbifer spongiae (Prokaryotes > Bacteria > other Gammaproteobacteria > Microbulbifer)
Genes are placed on KEGG's reference pathway by orthology. The organism may not use every step.
Only part of this genome's gene assignments is listed here.
Class: Genetic Information Processing > Replication and repair

Homologous recombination (HR) is essential for the accurate repair of DNA double-strand breaks (DSBs), potentially lethal lesions. HR takes place in the late S-G2 phase of the cell cycle and involves the generation of a single-stranded region of DNA, followed by strand invasion, formation of a Holliday junction, DNA synthesis using the intact strand as a template, branch migration and resolution. It is investigated that RecA/Rad51 family proteins play a central role. The breast cancer susceptibility protein Brca2 and the RecQ helicase BLM (Bloom syndrome mutated) are tumor suppressors that maintain genome integrity, at least in part, through HR.

## Genes
* pnp (M8T91_13245): polyribonucleotide nucleotidyltransferase [K00962; EC 2.7.7.8]
* ruvC (M8T91_14800): crossover junction endodeoxyribonuclease RuvC [K01159; EC 3.1.21.10]
* dnaG (M8T91_01845): DNA primase [K02316; EC 2.7.7.101]
* polA (M8T91_00355): DNA polymerase I [K02335; EC 2.7.7.7]
* dnaE (M8T91_04260): DNA polymerase III subunit alpha [K02337; EC 2.7.7.7]
* dnaN (M8T91_00010): DNA polymerase III subunit beta [K02338; EC 2.7.7.7]
* holA (M8T91_04430): DNA polymerase III subunit delta [K02340; EC 2.7.7.7]
* dnaQ (M8T91_05365): DNA polymerase III subunit epsilon [K02342; EC 2.7.7.7]
* dnaX (M8T91_14665): DNA polymerase III subunit gamma/tau [K02343; EC 2.7.7.7]
* ssb (M8T91_15770): single-strand DNA-binding protein [K03111]
* ruvB (M8T91_14790): holliday junction DNA helicase RuvB [K03551; EC 5.6.2.4]
* recA (M8T91_12305): recombination protein RecA [K03553]
* recO (M8T91_05650): DNA repair protein RecO (recombination protein O) [K03584]
* recF (M8T91_00015): DNA replication and repair protein RecF [K03629]
* recN (M8T91_13385): DNA repair protein RecN (Recombination protein N) [K03631]
* recQ (M8T91_05675): ATP-dependent DNA helicase RecQ [K03654; EC 5.6.2.4]
* recG (M8T91_18050): ATP-dependent DNA helicase RecG [K03655; EC 5.6.2.4]
* uvrD (M8T91_17935): ATP-dependent DNA helicase UvrD/PcrA/SRS2 [K03657; EC 5.6.2.4]
* recJ (M8T91_05435): single-stranded-DNA-specific exonuclease [K07462; EC 3.1.-.-]
